# K4CQM0
Organism: Solanum lycopersicum

Receptors in cell-cell communication lists:
- K4B2L7: listed by PlantPhoneDB; from orthologs